16bestgem Pylaiella littoralis: adenosine deoxyribonucleotides de novo biosynthesis II
Organism: Pylaiella littoralis
3 reactions and 26 genes.

1. ADP reductase (ADPREDUCT-RXN)
   ADP + a reduced thioredoxin -> dADP + an oxidized thioredoxin + H2O  (cytosol)
   Genes: (P_littoralis_Contig164_28_3 and P_littoralis_Contig93_83_1 and P_littoralis_Contig35_28_2 and P_littoralis_Contig292_59_1 and P_littoralis_Contig15_15_1) or (P_littoralis_Contig216_59_2) or (P_littoralis_Contig461_52_2) or (P_littoralis_Contig164_28_3) or (P_littoralis_Contig35_28_2) or (P_littoralis_Contig264_23_1) or (P_littoralis_Contig80_10_2) or (P_littoralis_Contig292_59_1) or (P_littoralis_Contig15_34_1) or (P_littoralis_Contig154_111_1 and P_littoralis_Contig264_23_1 and P_littoralis_Contig15_34_1) or (P_littoralis_Contig93_83_1) or (P_littoralis_Contig35_28_2 and P_littoralis_Contig292_59_1) or (P_littoralis_Contig15_15_1) or (P_littoralis_Contig321_30_1) or (P_littoralis_Contig658_11_1)

2. nucleoside diphosphate kinase (DADPKIN-RXN)
   ATP + dADP -> ADP + dATP  (cytosol)
   Genes: (P_littoralis_Contig134_56_2) or (P_littoralis_Contig164_28_3 and P_littoralis_Contig93_83_1 and P_littoralis_Contig35_28_2 and P_littoralis_Contig292_59_1 and P_littoralis_Contig15_15_1) or (P_littoralis_Contig460_24_1 and P_littoralis_Contig491_68_1) or (P_littoralis_Contig700_7_1) or (P_littoralis_Contig22_224_2) or (P_littoralis_Contig187_42_2 and P_littoralis_Contig194_61_1) or (P_littoralis_Contig491_68_1) or (P_littoralis_Contig164_28_3) or (P_littoralis_Contig153_28_1) or (P_littoralis_Contig637_23_3) or (P_littoralis_Contig35_28_2) or (P_littoralis_Contig194_61_1) or (P_littoralis_Contig58_143_1) or (P_littoralis_Contig34_36_1) or (P_littoralis_Contig292_59_1) or (P_littoralis_Contig460_24_1) or (P_littoralis_Contig58_142_2) or (P_littoralis_Contig187_42_2) or (P_littoralis_Contig93_83_1) or (P_littoralis_Contig200_34_1) or (P_littoralis_Contig35_28_2 and P_littoralis_Contig292_59_1) or (P_littoralis_Contig658_11_1)

3. RXN0-747
   ADP + a reduced NrdH glutaredoxin-like protein -> dADP + an oxidized NrdH glutaredoxin-like protein + H2O  (cytosol)
   Genes: (P_littoralis_Contig164_28_3) or (P_littoralis_Contig264_23_1) or (P_littoralis_Contig216_59_2) or (P_littoralis_Contig35_28_2 and P_littoralis_Contig292_59_1)